Organism: Micromonas commoda
Source: MapMan bin assignment (PLAZA 5.0)

Genes assigned to this bin (1):
- MCO16G091

MapMan bin: Protein biosynthesis > ribosome biogenesis > small ribosomal subunit (SSU) > SSU processome > pre-40S ribosomal subunit nuclear assembly > UtpB module > assembly factor (TOZ)
Identifier: 17.1.3.2.1.3.4
Parent bin: Protein biosynthesis > ribosome biogenesis > small ribosomal subunit (SSU) > SSU processome > pre-40S ribosomal subunit nuclear assembly > UtpB module
